Protoporphyrin-IX biosynthesis in Corynebacterium falsenii

Class: Porphyrin-containing compound metabolism. Proteins placed by automatic annotation (unreviewed entries).

Sub-pathway: 5-aminolevulinate from L-glutamyl-tRNA(Glu)
Step 1 of 2: glutamyl-tRNA reductase (EC 1.2.1.70). Genes: hemA (D3M95_10535, A0A418Q4T0)
  (S)-4-amino-5-oxopentanoate + tRNA(Glu) + NADP(+) = L-glutamyl-tRNA(Glu) + NADPH + H(+) [RHEA:12344]
Step 2 of 2: glutamate-1-semialdehyde 2,1-aminomutase (EC 5.4.3.8). Genes: hemL (D3M95_10575, A0A418Q4U7)
  (S)-4-amino-5-oxopentanoate = 5-aminolevulinate [RHEA:14265]

Sub-pathway: coproporphyrinogen-III from 5-aminolevulinate
Step 1 of 4: porphobilinogen synthase (EC 4.2.1.24). Genes: D3M95_10550 (A0A418Q4U6)
  2 5-aminolevulinate = porphobilinogen + 2 H2O + H(+) [RHEA:24064]
Step 4 of 4: uroporphyrinogen decarboxylase (EC 4.1.1.37). Genes: hemE (D3M95_04375, A0A418Q8D3)
  uroporphyrinogen III + 4 H(+) = coproporphyrinogen III + 4 CO2 [RHEA:19865]
